Adenosylcobalamin biosynthesis in Hymenobacter psychrophilus

Class: Cofactor biosynthesis. Proteins placed by automatic annotation (unreviewed entries).

Sub-pathway: adenosylcobalamin from cob(II)yrinate a,c-diamide
Step 2 of 7: corrinoid adenosyltransferase (EC 2.5.1.17). Genes: SAMN04488069_104153 (A0A1H3FMT5), SAMN04488069_11079 (A0A1H3L2T0)
  2 cob(II)yrinate a,c diamide + reduced [electron-transfer flavoprotein] + 2 ATP = 2 adenosylcob(III)yrinate a,c-diamide + 2 triphosphate + oxidized [electron-transfer flavoprotein] + 3 H(+) [RHEA:11528]
  2 cob(II)alamin + reduced [electron-transfer flavoprotein] + 2 ATP = 2 adenosylcob(III)alamin + 2 triphosphate + oxidized [electron-transfer flavoprotein] + 3 H(+) [RHEA:28671]
Step 5 of 7: adenosylcobinamide-phosphate guanylyltransferase (EC 2.7.7.62); adenosylcobinamide kinase (EC 2.7.1.156). Genes: SAMN04488069_11080 (A0A1H3L3M0)
  adenosylcob(III)inamide phosphate + GTP + H(+) = adenosylcob(III)inamide-GDP + diphosphate [RHEA:22712]
  adenosylcob(III)inamide + ATP = adenosylcob(III)inamide phosphate + ADP + H(+) [RHEA:15769]
  adenosylcob(III)inamide + GTP = adenosylcob(III)inamide phosphate + GDP + H(+) [RHEA:15765]
Step 7 of 7: adenosylcobinamide-GDP ribazoletransferase (EC 2.7.8.26). Genes: cobS (SAMN04488069_11077, A0A1H3L326)
  alpha-ribazole 5'-phosphate + adenosylcob(III)inamide-GDP = adenosylcob(III)alamin 5'-phosphate + GMP + H(+) [RHEA:23560]
  alpha-ribazole + adenosylcob(III)inamide-GDP = adenosylcob(III)alamin + GMP + H(+) [RHEA:16049]

Not placed at a step:
Other members. Genes: cobD (SAMN04488069_11087, A0A1H3L4Y1), cobQ (SAMN04488069_11089, A0A1H3L527)
